Organism: Lonchura striata. Proteins placed by automatic annotation (unreviewed entries).

Sub-pathway: (R)-mevalonate from acetyl-CoA
Step 2 of 3: hydroxymethylglutaryl-CoA synthase (EC 2.3.3.10). Genes: HMGCS1 (RLOC_00013458, A0A218V061), HMGCS2 (RLOC_00013031, A0A218V4J9)
  acetoacetyl-CoA + acetyl-CoA + H2O = (3S)-3-hydroxy-3-methylglutaryl-CoA + CoA + H(+) [RHEA:10188]
Step 3 of 3: hydroxymethylglutaryl-CoA reductase (NADPH) (EC 1.1.1.34). Genes: HMGCR (RLOC_00008161, A0A218VAC4)
  (R)-mevalonate + 2 NADP(+) + CoA = (3S)-3-hydroxy-3-methylglutaryl-CoA + 2 NADPH + 2 H(+) [RHEA:15989]

Pathway: (R)-mevalonate biosynthesis (metabolic intermediate biosynthesis) in Lonchura striata.
